tetrahydrofolate biosynthesis II

Organism: Camptotheca acuminata
Source: CacuminataCyc enzyme list, placed on PMN pathways by enzyme name (computationally predicted pathway/genome database)

Identifier: PWY-3742
Pathway class: Folate Biosynthesis
Evidence in the reference record: computational

Summary (from the reference record of this pathway):
General information: Tetrahydrofolate (vitamin B9) and its derivatives, commonly termed folates, are vital cofactors for enzymes mediating one-carbon-transfer reactions [PMID 9190084] [PMID 10785666]. Folates are involved in a wide range of key metabolic functions including the biosynthesis of methionine, purines, thymidylate and panthotenate. In plants folates are also involved in photorespiration, amino acid metabolism and chloroplastic protein biosynthesis [PMID 11960743] [PMID 12644692]. The fluxes through C1 pathways mediated by folates are especially high for methylated compounds such as the secondary metabolites lignin, alkaloids and betaines and for primary metabolites such as choline, pectine and chlorophyll [PMID 11337394]. Although the biosynthetic steps in microbial folate biosynthesis essentially mirror the plant variant several differences are noteworthy. In contrast to the bacteria pathway (superpathway of tetrahydrofolate biosynthesis and salvage) which predominantly takes place in the cytosol, the plant variant of tetrahydrofolate biosynthesis is split between three subcellular compartments [PMID 11960743]. Several plant enzymes involved in the tetrahydrofolate biosynthesis differ from their microbial counterparts with regard to functionality, regulation and composition [PMID 9190084] [PMID 14745019] [PMID 15500462]. Plants prefer the polyglutamylated forms of folates (compare folate polyglutamylation, folate polyglutamylation II) since the turnover rate of those compounds is markedly increased [PMID 9190084] and meets the high demands for folates as observed in plants [PMID 11960743]. In addition the conjugated forms of folate facilitate the retention of the vitamin within the cell and its subcellular compartments [PMID 1916088]. Bacteria, fungi, and plants synthesize folates de novo, but humans are unable to synthesize folate and need a dietary supply. Lack of folate is the most serious vitamin deficiency decease for humans and results in reduced DNA synthesis and cell division rate. Folates are, to a varying degree, all unstable, due to the oxidative cleavage into pteridine and pPABA glutamate moieties which is additionally promoted by light. The high demand for folate in fundamental metabolic processes and their chemical susceptibility to oxygen and light may be part of the difficulties to prevent folate deficiency even in highly developed countries and has aroused intensive research to genetically engineer the folate biosynthetic pathway. Special information: Folates are tripartite molecules and are made up of pterin, p-aminobenzoate (pABA) and glutamate moieties. In plants the pterin moiety is formed from GTP in the cytosol, which couples to pABA (synthesized in plastids) in mitochondria followed by subsequent glutamylation and reduction steps which may take place in cytosol, mitochondria and plastids [PMID 11960743] [PMID 11752472]. The one-carbon units are either attached to the N-5 of the pterin moiety, to the N-10 of the pAPA moiety or are brigded in between those two (e.g. 5,10-methenyl or methylene-THF). Increased efforts in research to unravel the plant folate biosynthesis have recently resulted in the cloning of the missing plant enzymes - aminodeoxychorismate synthase (ADCS) [PMID 14745019], aminodeoxychorismate lyase (ADC lyase) [PMID 15500462] and dihydroneopterin aldolase (DHN aldolase) [PMID 15107504] [PMID 15165863]completing the enzymatic steps in folate biosynthesis. In the pABA branch a reaction unique to plants has been identified, which reversibly converts pABA to its glucose ester by a cytosolic glucosyltransferase. It has been shown that most of the pAPA in plants exists as glucose ester. Although the physiological function of this reaction remains to be elucidated the glucose ester was proposed to be involved in storage and transportation processes of pAPA [PMID 12668665]. The complete set of folate enzymes is only present in mitochondria. However, the recent discovery that folylpolyglutamate synthases are present in cytosol, mitochondria and plastids with each of them encoded by a different gene in Arabidopsis thaliana [PMID 11752472] points to the fact that at least parts of the pathway can be carried out independently in those compartments. Interestingly, the enzyme hydrolyzing the polyglutamylated folates (γ-glutamyl hydrolase) has been found to be an extracellular enzyme in plants [PMID 8912628]. Consequently, the transport and exact conversion of folates and their derivatives within the different cell compartments and their regulation pattern remains to be clarified before successfully attempting the endeavor to genetically engineer this pathway.

Reaction steps:
1. GTP + H2O => H+ + formate + 7,8-dihydroneopterin 3'-triphosphate (EC 3.5.4.16; GTP-CYCLOHYDRO-I-RXN)
   enzyme: GTP cyclohydrolase I, encoded by CACGENE07491, CACGENE24848
2. 7,8-dihydroneopterin 3'-triphosphate + H2O => H+ + 7,8-dihydroneopterin 3'-phosphate + diphosphate (EC 3.6.1.67; H2NEOPTERINP3PYROPHOSPHOHYDRO-RXN)
   no enzyme is linked to this step in the database
3. 7,8-dihydroneopterin 3'-phosphate + H2O => D-erythro-7,8-dihydroneopterin + phosphate (EC 3.6.1; DIHYDRONEOPTERIN-MONO-P-DEPHOS-RXN)
   no enzyme is linked to this step in the database
4. D-erythro-7,8-dihydroneopterin => glycolaldehyde + 6-(hydroxymethyl)-7,8-dihydropterin (EC 4.1.2.25; H2NEOPTERINALDOL-RXN)
   enzyme: dihydroneopterin aldolase, encoded by CACGENE04957
5. 6-(hydroxymethyl)-7,8-dihydropterin + ATP => H+ + (7,8-dihydropterin-6-yl)methyl diphosphate + AMP (EC 2.7.6.3; H2PTERIDINEPYROPHOSPHOKIN-RXN)
   enzyme: 2-amino-4-hydroxy-6-hydroxymethyldihydropteridine diphosphokinase, encoded by CACGENE27259, CACGENE20571
6. chorismate + L-glutamine => 4-amino-4-deoxychorismate + L-glutamate (EC 2.6.1.85; PABASYN-RXN)
   enzyme: 4-amino-4-deoxychorismate synthase, encoded by CACGENE18862
7. 4-amino-4-deoxychorismate => H+ + 4-aminobenzoate + pyruvate (EC 4.1.3.38; ADCLY-RXN)
   enzyme: aminodeoxychorismate lyase, encoded by CACGENE13102, CACGENE13458, CACGENE18838
8. (7,8-dihydropterin-6-yl)methyl diphosphate + 4-aminobenzoate => 7,8-dihydropteroate + diphosphate (EC 2.5.1.15; H2PTEROATESYNTH-RXN)
   enzyme: dihydropteroate synthase, encoded by CACGENE20571
   follows step 5
9. L-glutamate + 7,8-dihydropteroate + ATP => H+ + 7,8-dihydrofolate monoglutamate + phosphate + ADP (EC 6.3.2.12; DIHYDROFOLATESYNTH-RXN)
   enzyme: dihydrofolate synthetase, encoded by CACGENE14875
10. a 7,8-dihydrofolate + NADPH + H+ => a tetrahydrofolate + NADP+ (EC 1.5.1.3; DIHYDROFOLATEREDUCT-RXN)
   enzyme: dihydrofolate reductase, encoded by CACGENE08304, CACGENE08305, CACGENE12676, CACGENE21287, CACGENE21869, CACGENE22055
11. a tetrahydrofolate + L-glutamate + ATP => a tetrahydrofolate + ADP + phosphate (EC 6.3.2.17; FOLYLPOLYGLUTAMATESYNTH-RXN)
   enzyme: folylpoly-alpha-glutamate synthetase, encoded by CACGENE21064, CACGENE25369
12. 5,6,7,8-tetrahydrofolate + L-glutamate + ATP => 2 H+ + THF-L-glutamate + ADP + phosphate (EC 6.3.2.17; RXN-6102)
   no enzyme is linked to this step in the database
   follows step 10
13. UDP-α-D-glucose + 4-aminobenzoate => p-aminobenzoate-β-D-glucopyranosyl ester + UDP (RXN-6142)
   no enzyme is linked to this step in the database
   follows step 7
14. a 5,10-methenyltetrahydrofolate + H2O <=> an N10-formyltetrahydrofolate + H+ (EC 3.5.4.9; METHENYLTHFCYCLOHYDRO-RXN)
   enzyme: methenyltetrahydrofolate cyclohydrolase, encoded by CACGENE19639, CACGENE03146, CACGENE23783, CACGENE23973
15. an N10-formyltetrahydrofolate + ADP + phosphate <=> a tetrahydrofolate + ATP + formate (EC 6.3.4.3; FORMATETHFLIG-RXN)
   enzyme: formate:tetrahydropteroylpolyglutamate ligase, encoded by CACGENE20498

Genes (23): CACGENE07491, CACGENE24848, CACGENE04957, CACGENE27259, CACGENE20571, CACGENE18862, CACGENE13102, CACGENE13458, CACGENE18838, CACGENE14875, CACGENE08304, CACGENE08305, CACGENE12676, CACGENE21287, CACGENE21869, CACGENE22055, CACGENE21064, CACGENE25369, CACGENE19639, CACGENE03146, CACGENE23783, CACGENE23973, CACGENE20498
